# Vesicle trafficking > post-Golgi trafficking > target membrane fusion > regulation > regulatory protein (VPS45)

Organism: Chenopodium quinoa
Source: MapMan bin assignment (PLAZA 5.0)

Genes assigned to this bin (2):
- AUR62018460
- LOC110714728 (vacuolar protein sorting-associated protein 45 homolog)

Identifier: 22.3.5.2.1
Parent bin: Vesicle trafficking > post-Golgi trafficking > target membrane fusion > regulation
